Protein translocation > nucleus > nuclear pore complex (NPC) > inner ring > scaffold nucleoporin (NUP205)
Zea mays, MapMan bin assignment (MapMan store resource 537)

Identifier: 23.5.1.2.1
Parent bin: Protein translocation > nucleus > nuclear pore complex (NPC) > inner ring

Genes assigned to this bin (1):
- LOC103626805 (nuclear pore complex protein NUP205)
